One subsystem of Lelliottia_amnigena_S13_bc13_testmultiplegenomes (TheMEMOLab/SalmonMicrobialGenomeAtlas_SMGA), a genome-scale metabolic model of Lelliottia amnigena: 9 reactions and 11 genes.

1. Ferrochelatase, Cytosol
   Fe2+ + Protoporphyrin => 2 H+ + Protoheme  (cytosol)
   Genes: (Lelliottia_amnigena_S13_bc13__testmultiplegenomes.RAST.CDS.2154 or Lelliottia_amnigena_S13_bc13__testmultiplegenomes.RAST.CDS.2155) or Lelliottia_amnigena_S13_bc13__testmultiplegenomes.RAST.CDS.2790

2. Heme O synthase, EC 2.5.1.-
   Farnesyl diphosphate + H2O + Protoheme => Heme O + Diphosphate  (cytosol)
   Genes: Lelliottia_amnigena_S13_bc13__testmultiplegenomes.RAST.CDS.2876 or Lelliottia_amnigena_S13_bc13__testmultiplegenomes.RAST.CDS.2875

3. glutamate-1-semialdehyde aminotransferase, EC 5.4.3.8
   L-Glutamate 1-semialdehyde <=> 5-Amino-4-oxopentanoate  (cytosol)
   Genes: Lelliottia_amnigena_S13_bc13__testmultiplegenomes.RAST.CDS.3057

4. Porphobilinogen Synthase, EC 4.2.1.24
   2 5-Amino-4-oxopentanoate => 2 H2O + H+ + Porphobilinogen  (cytosol)
   Genes: Lelliottia_amnigena_S13_bc13__testmultiplegenomes.RAST.CDS.2942

5. Hydroxymethylbilane Synthase, EC 2.5.1.61, 4.3.1.8
   H2O + 4 Porphobilinogen => Hydroxymethylbilane + 4 Ammonium  (cytosol)
   Genes: Lelliottia_amnigena_S13_bc13__testmultiplegenomes.RAST.CDS.4071

6. Uroporphyrinogen-Iii Synthase, EC 4.2.1.75
   Hydroxymethylbilane => H2O + Uroporphyrinogen III  (cytosol)
   Genes: Lelliottia_amnigena_S13_bc13__testmultiplegenomes.RAST.CDS.4070

7. Uroporphyrinogen Decarboxylase (Uroporphyrinogen Iii), EC 4.1.1.37
   4 H+ + Uroporphyrinogen III => 4 CO2 + Coproporphyrinogen III  (cytosol)
   Genes: Lelliottia_amnigena_S13_bc13__testmultiplegenomes.RAST.CDS.3604

8. Coproporphyrinogen Oxidase (O2 Required), EC 1.3.3.3
   Coproporphyrinogen III + 2 H+ + O2 => 2 CO2 + 2 H2O + Protoporphyrinogen IX  (cytosol)
   Genes: Lelliottia_amnigena_S13_bc13__testmultiplegenomes.RAST.CDS.147

9. uroporphyrinogen decarboxylase (uroporphyrinogen I)
   UroporphyrinogenI + 4 H+ => 4 CO2 + Coproporphyrinogen I  (cytosol)
   Genes: Lelliottia_amnigena_S13_bc13__testmultiplegenomes.RAST.CDS.3604

Subsystem: Heme synthesis